EMBL GEMs Melaminivora alkalimesophila CY1: Amino acids and related molecules
Organism: Melaminivora alkalimesophila CY1
4 reactions and 1 gene.
The model file names no subsystems; reactions are grouped by the subsystem or pathway that their identifiers have in BiGG, VMH, KEGG or MetaCyc, so a group may be only a fragment of its pathway.

1. Arginase, EC 3.5.3.1
   L-Arginine + H2O -> Urea + L Ornithine  (cytosol)
   Genes: WP_019373398.1

2. Ornithine carbamoyltransferase, EC 2.1.3.3
   Carbamoyl phosphate + L Ornithine <-> L-Citrulline + H+ + Phosphate  (cytosol)

3. Methylmalonate semialdehyde dehydrogenase  acylating
   CoA + NAD+ + S Methylmalonate semialdehyde -> CO2 + NADH + Propanoyl-CoA  (cytosol)

4. 5 deoxyribos 5 ylhomocysteinase, EC 4.4.1.21
   H2O + S-Ribosyl-L-homocysteine -> L-Homocysteine + D-Ribose  (cytosol)